One subsystem of 712710.42 (emmamglass/ProbioticsAndWomensHealth), a genome-scale metabolic model of Tannerella serpentiformis: 51 reactions and 36 genes.
The model file names no subsystems; reactions are grouped by the subsystem or pathway that their identifiers have in BiGG, VMH, KEGG or MetaCyc, so a group may be only a fragment of its pathway.
Identifiers like loki:Lokiarch_40350 are KEGG genes, often of other species, which seem to stand in for this genome's matching genes.

1. 5-Methylcytosine aminohydrolase, EC 3.5.4.1
   5-Methylcytosine + H2O + H+ ⇌ Thymine + NH3  (cytosol)
   Genes: loki:Lokiarch_40350

2. CTP synthase, EC 6.3.4.2
   UTP + H2O + ATP + L-Glutamine → ADP + Phosphate + L-Glutamate + CTP + 2 H+  (cytosol)
   Genes: hhm:BN341_18130 or toh:BCB71_10395

3. Utp:Ammonia Ligase (Adp-Forming), EC 6.3.4.2
   ATP + NH3 + UTP → ADP + Phosphate + CTP + 2 H+  (cytosol)
   Genes: hhm:BN341_18130 or toh:BCB71_10395

4. 5'-Nucleotidase (Dcmp), EC 3.1.3.-, 3.1.3.5
   dCMP + H2O → Deoxycytidine + Phosphate  (cytosol)
   Genes: toh:BCB71_00515 or toh:BCB71_11245 or toh:BCB71_01585

5. Deoxycytidine aminohydrolase, EC 3.5.4.14, 3.5.4.5
   H2O + H+ + Deoxycytidine ⇌ NH3 + Deoxyuridine  (cytosol)
   Genes: toh:BCB71_10725

6. deoxyuridine:orthophosphate 2-deoxy-D-ribosyltransferase, EC 2.4.2.1, 2.4.2.23, 2.4.2.3
   Phosphate + Deoxyuridine ⇌ Uracil + deoxyribose-1-phosphate  (cytosol)
   Genes: toh:BCB71_02190 or toh:BCB71_01540

7. Uridine:Phosphate Alpha-D-Ribosyltransferase, EC 2.4.2.2, 2.4.2.3
   Phosphate + Uridine ⇌ Uracil + Ribose 1-phosphate  (cytosol)
   Genes: toh:BCB71_01540

8. UMP diphosphorylase, EC 2.4.2.9
   Uracil + PRPP → PPi + H+ + UMP  (cytosol)
   Genes: toh:BCB71_09210

9. Rxnqt-4150, EC 3.1.3.5
   H2O + UMP → Uridine + Phosphate  (cytosol)
   Genes: toh:BCB71_00515 or toh:BCB71_11245 or toh:BCB71_01585

10. Cytidine Deaminase, EC 3.5.4.5
   H2O + H+ + Cytidine ⇌ NH3 + Uridine  (cytosol)
   Genes: toh:BCB71_10725

11. ITP:uridine 5'-phosphotransferase, EC 2.7.1.48
   ITP + Uridine ⇌ IDP + H+ + UMP  (cytosol)
   Genes: toh:BCB71_00395

12. ITP:cytidine 5'-phosphotransferase, EC 2.7.1.48
   ITP + Cytidine ⇌ CMP + H+ + IDP  (cytosol)
   Genes: toh:BCB71_00395

13. Ump Kinase, EC 2.7.4.14, 2.7.4.22, 2.7.4.4
   ATP + H+ + UMP ⇌ ADP + UDP  (cytosol)
   Genes: toh:BCB71_10970 or toh:BCB71_08930

14. dUTP:uridine 5'-phosphotransferase, EC 2.7.1.48
   Uridine + dUTP ⇌ H+ + UMP + dUDP  (cytosol)
   Genes: toh:BCB71_00395

15. dGTP:uridine 5'-phosphotransferase, EC 2.7.1.48
   dGTP + Uridine ⇌ H+ + UMP + dGDP  (cytosol)
   Genes: toh:BCB71_00395

16. GTP:uridine 5'-phosphotransferase, EC 2.7.1.48
   GTP + Uridine ⇌ GDP + H+ + UMP  (cytosol)
   Genes: toh:BCB71_00395

17. UTP:uridine 5'-phosphotransferase, EC 2.7.1.48
   UTP + Uridine ⇌ UDP + H+ + UMP  (cytosol)
   Genes: toh:BCB71_00395

18. dCTP:uridine 5'-phosphotransferase, EC 2.7.1.48
   Uridine + dCTP ⇌ H+ + UMP + dCDP  (cytosol)
   Genes: toh:BCB71_00395

19. dTTP:uridine 5'-phosphotransferase, EC 2.7.1.48
   Uridine + TTP ⇌ H+ + UMP + dTDP  (cytosol)
   Genes: toh:BCB71_00395

20. ATP:uridine 5'-phosphotransferase, EC 2.7.1.48
   ATP + Uridine ⇌ ADP + H+ + UMP  (cytosol)
   Genes: toh:BCB71_00395

21. dATP:uridine 5'-phosphotransferase, EC 2.7.1.48
   dATP + Uridine ⇌ H+ + UMP + dADP  (cytosol)
   Genes: toh:BCB71_00395

22. dATP:cytidine 5'-phosphotransferase, EC 2.7.1.48
   dATP + Cytidine ⇌ CMP + H+ + dADP  (cytosol)
   Genes: toh:BCB71_00395

23. dTTP:cytidine 5'-phosphotransferase, EC 2.7.1.48
   TTP + Cytidine ⇌ dTDP + CMP + H+  (cytosol)
   Genes: toh:BCB71_00395

24. ATP:dTMP phosphotransferase, EC 2.7.4.12, 2.7.4.13, 2.7.4.9
   ATP + H+ + dTMP ⇌ ADP + dTDP  (cytosol)

25. 2'-Deoxycytidine diphosphate:oxidized-thioredoxin 2'-oxidoreductase, EC 1.17.4.1
   CDP + trdrd ⇌ dCDP + H2O + trdox  (cytosol)
   Genes: toh:BCB71_04765

26. dCTP:cytidine 5'-phosphotransferase, EC 2.7.1.48
   dCTP + Cytidine ⇌ CMP + H+ + dCDP  (cytosol)
   Genes: toh:BCB71_00395

27. Cytidylate Kinase, EC 2.7.4.14, 2.7.4.25
   ATP + H+ + dCMP ⇌ ADP + dCDP  (cytosol)
   Genes: toh:BCB71_08930

28. 2'-Deoxyuridine 5'-diphosphate:oxidized-thioredoxin, EC 1.17.4.1
   UDP + trdrd ⇌ dUDP + H2O + trdox  (cytosol)
   Genes: toh:BCB71_04765

29. dUTP:cytidine 5'-phosphotransferase, EC 2.7.1.48
   dUTP + Cytidine ⇌ CMP + H+ + dUDP  (cytosol)
   Genes: toh:BCB71_00395

30. Thioredoxin Reductase (Nadph), EC 1.6.4.5, 1.8.1.9
   NADPH + H+ + trdox ⇌ NADP + trdrd  (cytosol)
   Genes: myv:G155_14230 or toh:BCB71_08470 or goc:CXX93_12790 or mhad:B586_16720

31. dGTP:cytidine 5'-phosphotransferase, EC 2.7.1.48
   dGTP + Cytidine ⇌ CMP + H+ + dGDP  (cytosol)
   Genes: toh:BCB71_00395

32. Cytidine-5'-Monophosphate Phosphohydrolase, EC 3.1.3.5, 3.1.3.91
   H2O + CMP → Cytidine + Phosphate  (cytosol)
   Genes: toh:BCB71_00515 or toh:BCB71_11245 or toh:BCB71_01585

33. UTP:cytidine 5'-phosphotransferase, EC 2.7.1.48
   UTP + Cytidine ⇌ UDP + CMP + H+  (cytosol)
   Genes: toh:BCB71_00395

34. ATP:cytidine 5'-phosphotransferase, EC 2.7.1.-, 2.7.1.213, 2.7.1.48
   ATP + Cytidine ⇌ ADP + CMP + H+  (cytosol)
   Genes: toh:BCB71_00395

35. GTP:cytidine 5'-phosphotransferase, EC 2.7.1.-, 2.7.1.48
   GTP + Cytidine ⇌ GDP + CMP + H+  (cytosol)
   Genes: toh:BCB71_00395

36. Cytidine ribohydrolase, EC 3.2.2.-, 3.2.2.8
   H2O + Cytidine ⇌ Cytosine + beta-D-Ribofuranose  (cytosol)
   Genes: toh:BCB71_10595

37. Cytosine aminohydrolase, EC 3.5.4.1
   Cytosine + H2O + H+ → Uracil + NH3  (cytosol)
   Genes: loki:Lokiarch_40350

38. Dutp Pyrophosphatase, EC 3.6.1.19, 3.6.1.23
   dUTP + H2O → PPi + 2 H+ + dUMP  (cytosol)
   Genes: hhm:BN341_17700 or toh:BCB71_03760 or toh:BCB71_11385 or pdi:BDI_3792

39. 5'-Nucleotidase (Dump), EC 3.1.3.5
   dUMP + H2O → Deoxyuridine + Phosphate  (cytosol)
   Genes: toh:BCB71_00515 or toh:BCB71_11245 or toh:BCB71_01585

40. Dcmp Aminohydrolase, EC 3.5.4.12
   H2O + H+ + dCMP ⇌ NH3 + dUMP  (cytosol)
   Genes: toh:BCB71_06575

41. 5,10-Methylenetetrahydrofolate:dUMP C-methyltransferase, EC 2.1.1.45
   5-10-Methylenetetrahydrofolate + dUMP → dTMP + Dihydrofolate  (cytosol)
   Genes: toh:BCB71_10270

42. 5'-nucleotidase (dTMP), EC 3.1.3.35, 3.1.3.5
   dTMP + H2O → Thymidine + Phosphate  (cytosol)
   Genes: toh:BCB71_00515 or toh:BCB71_11245 or toh:BCB71_01585

43. CARBPSYN-RXN, EC 6.3.5.5
   H2O + 2 ATP + L-Glutamine + H2CO3 → Carbamoylphosphate + 2 ADP + Phosphate + L-Glutamate + 2 H+  (cytosol)
   Genes: tfo:BFO_2112 or haxi:HAALTHF_04080n

44. ASPCARBTRANS-RXN, EC 2.1.3.2
   L-Aspartate + Carbamoylphosphate → Phosphate + H+ + N-Carbamoyl-L-aspartate  (cytosol)
   Genes: toh:BCB71_02540 or toh:BCB71_02535

45. Dihydroorotase, EC 3.5.2.3
   N-Carbamoyl-L-aspartate + H+ ⇌ S-Dihydroorotate + H2O  (cytosol)
   Genes: toh:BCB71_04260

46. (S)-Dihydroorotate:Nad+ Oxidoreductase, EC 1.3.1.14, 1.3.3.2
   NAD + S-Dihydroorotate ⇌ Orotate + NADH + H+  (cytosol)
   Genes: toh:BCB71_08150

47. OPRT, EC 2.4.2.10
   PPi + H+ + Orotidylic acid ⇌ PRPP + Orotate  (cytosol)
   Genes: toh:BCB71_03185

48. Dihydroorotate Dehydrogenase (Ambiguous), EC 1.3.3.1, 1.3.98.1
   O2 + S-Dihydroorotate → H2O2 + Orotate  (cytosol)
   Genes: toh:BCB71_09795 or ldb:Ldb1530

49. ODCase, EC 4.1.1.23
   Orotidylic acid + H+ → CO2 + UMP  (cytosol)
   Genes: toh:BCB71_10695

50. 3-Hydroxypropionate:Nadp+ Oxidoreductase, EC 1.1.1.-, 1.1.1.298
   Hydracrylic acid + NADP ⇌ 3-Oxopropanoate + NADPH + H+  (cytosol)
   Genes: toh:BCB71_05350

51. Cytidylate Kinase, EC 2.7.4.14, 2.7.4.25
   ATP + CMP + H+ ⇌ ADP + CDP  (cytosol)
   Genes: toh:BCB71_08930

Genes: toh:BCB71_04260, loki:Lokiarch_40350, hhm:BN341_18130, toh:BCB71_10395, toh:BCB71_00515, toh:BCB71_11245, toh:BCB71_01585, hhm:BN341_17700, toh:BCB71_03760, toh:BCB71_11385, pdi:BDI_3792, toh:BCB71_10970, toh:BCB71_08930, tfo:BFO_2112, haxi:HAALTHF_04080n, toh:BCB71_02190, toh:BCB71_01540, toh:BCB71_02540, toh:BCB71_02535, toh:BCB71_04765, myv:G155_14230, toh:BCB71_08470, goc:CXX93_12790, mhad:B586_16720, toh:BCB71_06575, toh:BCB71_08150, toh:BCB71_10725, toh:BCB71_09795, ldb:Ldb1530, toh:BCB71_00395, toh:BCB71_10695, toh:BCB71_05350, toh:BCB71_03185, toh:BCB71_10270, toh:BCB71_10595, toh:BCB71_09210

Subsystem: Pyrimidine metabolism